Protoporphyrin-IX biosynthesis in Pararobbsia alpina

Class: Porphyrin-containing compound metabolism. Proteins placed by automatic annotation (unreviewed entries).

Sub-pathway: 5-aminolevulinate from L-glutamyl-tRNA(Glu)
Step 1 of 2: glutamyl-tRNA reductase (EC 1.2.1.70). Genes: hemA (LMG28138_04268, A0A6S7BEK5)
  (S)-4-amino-5-oxopentanoate + tRNA(Glu) + NADP(+) = L-glutamyl-tRNA(Glu) + NADPH + H(+) [RHEA:12344]
Step 2 of 2: glutamate-1-semialdehyde 2,1-aminomutase (EC 5.4.3.8). Genes: hemL (LMG28138_01312, A0A6S7C5K5)
  (S)-4-amino-5-oxopentanoate = 5-aminolevulinate [RHEA:14265]

Sub-pathway: coproporphyrinogen-III from 5-aminolevulinate
Step 1 of 4: porphobilinogen synthase (EC 4.2.1.24). Genes: hemB (LMG28138_03950, A0A6S7BEJ2)
  2 5-aminolevulinate = porphobilinogen + 2 H2O + H(+) [RHEA:24064]
Step 2 of 4: hydroxymethylbilane synthase (EC 2.5.1.61). Genes: hemC (LMG28138_00078, A0A6S7AUJ9)
  4 porphobilinogen + H2O = hydroxymethylbilane + 4 NH4(+) [RHEA:13185]
Step 4 of 4: uroporphyrinogen decarboxylase (EC 4.1.1.37). Genes: hemE (LMG28138_00615, A0A6S7B2B4)
  uroporphyrinogen III + 4 H(+) = coproporphyrinogen III + 4 CO2 [RHEA:19865]

Sub-pathway: protoporphyrinogen-IX from coproporphyrinogen-III (O2 route)
Step 1 of 1: coproporphyrinogen oxidase (EC 1.3.3.3). Genes: hemF (LMG28138_02302, A0A6S7BCV3)
  coproporphyrinogen III + O2 + 2 H(+) = protoporphyrinogen IX + 2 CO2 + 2 H2O [RHEA:18257]

Sub-pathway: protoporphyrin-IX from protoporphyrinogen-IX
Step 1 of 1. Genes: LMG28138_00331 (A0A6S7ATE5)
  protoporphyrinogen IX + 3 A = protoporphyrin IX + 3 AH2 [RHEA:62000]
